Organism: Breznakia blatticola. Proteins placed by automatic annotation (unreviewed entries).

Sub-pathway: D-galactose 6-phosphate and beta-D-glucose from lactose 6-phosphate
Step 1 of 1: 6-phospho-beta-galactosidase (EC 3.2.1.85). Genes: EDD63_102103 (A0A4R8A643)
  a 6-phospho-beta-D-galactoside + H2O = D-galactose 6-phosphate + an alcohol [RHEA:24568]

Pathway: lactose degradation (carbohydrate metabolism) in Breznakia blatticola.
